Ethanolamine degradation in Roseicyclus mahoneyensis

Class: Amine and polyamine degradation. Proteins placed by automatic annotation (unreviewed entries).

Member: ethanolamine ammonia-lyase (EC 4.3.1.7). Genes: eutC (C7455_104268, A0A316GI38), eutB (C7455_104267, A0A316GIM3)
  ethanolamine = acetaldehyde + NH4(+) [RHEA:15313]
